Organism: Dickeya poaceiphila. Proteins placed by automatic annotation (unreviewed entries).

Sub-pathway: L-threonine from L-aspartate
Step 1 of 5: aspartate kinase (EC 2.7.2.4). Genes: lysC (Dpoa569_0000474, A0A5B8I1P9)
  L-aspartate + ATP = 4-phospho-L-aspartate + ADP [RHEA:23776]
Step 1 of 5: aspartate kinase (EC 2.7.2.4); homoserine dehydrogenase (EC 1.1.1.3). Genes: Dpoa569_0000196 (A0A5B8HFC4), thrA (Dpoa569_0000554, A0A5B8I2C5)
  L-aspartate + ATP = 4-phospho-L-aspartate + ADP [RHEA:23776]
  L-homoserine + NAD(+) = L-aspartate 4-semialdehyde + NADH + H(+) [RHEA:15757]
  L-homoserine + NADP(+) = L-aspartate 4-semialdehyde + NADPH + H(+) [RHEA:15761]
Step 2 of 5: aspartate-semialdehyde dehydrogenase (EC 1.2.1.11). Genes: asd (Dpoa569_0000334, A0A5B8I158)
  L-aspartate 4-semialdehyde + phosphate + NADP(+) = 4-phospho-L-aspartate + NADPH + H(+) [RHEA:24284]
Step 4 of 5: homoserine kinase (EC 2.7.1.39). Genes: thrB (Dpoa569_0000555, A0A5B8HGN5)
  L-homoserine + ATP = O-phospho-L-homoserine + ADP + H(+) [RHEA:13985]
Step 5 of 5: threonine synthase (EC 4.2.3.1). Genes: thrC (Dpoa569_0000556, A0A5B8I709)
  O-phospho-L-homoserine + H2O = L-threonine + phosphate [RHEA:10840]

Pathway: L-threonine biosynthesis (amino-acid biosynthesis) in Dickeya poaceiphila.
